# Clstn1
Organism: Mus musculus (translated from human by orthology)
Identifier: Q9EPL2
Protein name: Calsyntenin-1

Regulation collected from pathway and interaction resources:
Nrxn1 (Neurexin-1-beta) acts on Clstn1 [CellChatDB, CellPhoneDB; PMID 32434929]
Nrxn1 (Neurexin-1) acts on Clstn1 [CellChatDB, CellPhoneDB; PMID 32434929]
Nrxn2 (Neurexin-2) acts on Clstn1 [CellChatDB, CellPhoneDB; PMID 32434929]
Nrxn2 (Neurexin-2-beta) acts on Clstn1 [CellChatDB, CellPhoneDB; PMID 32434929]
Slk (STE20-like serine/threonine-protein kinase) acts on Clstn1 [HPRD, PhosphoPoint; PMID 12421765]
Ar (Androgen receptor) regulates transcription of Clstn1 [HTRIdb; PMID 20610535]
Binding partners, no direction known: Apba2 [HINT, HPRD, IntAct, SPIKE; PMID 12972431, 17332754, 29578633]; Apbb1 [HPRD, SPIKE; PMID 15037614, 17332754, 16713569]; Mcm3ap [HPRD, SPIKE; PMID 12421765, 17145710]; Prnp [HPRD, SPIKE; PMID 15146195, 16713569]; Setdb1 [HPRD, SPIKE; PMID 12421765, 17145710]; Topbp1 [HPRD, SPIKE; PMID 12421765, 17145710]